Vesicle trafficking > post-Golgi trafficking > vesicle tethering > HOPS/CORVET tethering complexes > CORVET-specific component VPS8
Triticum turgidum, MapMan bin assignment (PLAZA 5.0)

Identifier: 22.3.4.9.8
Parent bin: Vesicle trafficking > post-Golgi trafficking > vesicle tethering > HOPS/CORVET tethering complexes

Genes assigned to this bin (4):
TRITD6Av1G020990 TRITD6Bv1G033830 TRITD7Av1G237940 TRITD7Bv1G201270
